Organism: Malus domestica
Source: MapMan bin assignment (PLAZA 5.0)

Genes assigned to this bin (2):
- MD09G1051900
- MD00G1130800

MapMan bin: Cell cycle organisation > germline development > gamete fusion > gamete fusion factor (DMP8-9)
Identifier: 13.7.2.2
Parent bin: Cell cycle organisation > germline development > gamete fusion
